A KEGG organism pathway
Organism: Mycolicibacterium fluoranthenivorans (Prokaryotes > Bacteria > Actinomycetota > Mycolicibacterium)
Projected from a reference pathway through KEGG orthologs, so not all of it need apply to this organism.
Only part of this genome's gene assignments is listed here.

Reactions:
- Digalactosylceramide => Galactosylceramide. Digalactosylceramide + H2O <=> Galactosylceramide + D-Galactose (R04019, EC 3.2.1.22). Catalysed by alpha-galactosidase: HZU40_31880.
- alpha-D-Galactosyl-(1->4)-beta-D-galactosyl-(1->4)-beta-D-glucosyl-(1<->1)-ceramide => Lactosylceramide. alpha-D-Galactosyl-(1->4)-beta-D-galactosyl-(1->4)-beta-D-glucosyl-(1<->1)-ceramide + H2O <=> D-Galactose + Lactosylceramide (R03618, EC 3.2.1.22). Catalysed by alpha-galactosidase: HZU40_31880.

The pathway described above: Sphingolipid metabolism - Mycolicibacterium fluoranthenivorans
KEGG pathway mflu00600
Class: Metabolism > Lipid metabolism
